L-arginine biosynthesis in Actinophytocola oryzae

Class: Amino-acid biosynthesis. Proteins placed by automatic annotation (unreviewed entries).

Sub-pathway: N(2)-acetyl-L-ornithine from L-glutamate
Step 1 of 4: amino-acid N-acetyltransferase (EC 2.3.1.1); glutamate N-acetyltransferase (EC 2.3.1.35). Genes: argJ (CLV71_117200, A0A4R7V0E0)
  L-glutamate + acetyl-CoA = N-acetyl-L-glutamate + CoA + H(+) [RHEA:24292]
  N(2)-acetyl-L-ornithine + L-glutamate = N-acetyl-L-glutamate + L-ornithine [RHEA:15349]
Step 2 of 4: acetylglutamate kinase (EC 2.7.2.8). Genes: argB (CLV71_117201, A0A4R7V0H8)
  N-acetyl-L-glutamate + ATP = N-acetyl-L-glutamyl 5-phosphate + ADP [RHEA:14629]
Step 3 of 4: N-acetyl-gamma-glutamyl-phosphate reductase (EC 1.2.1.38). Genes: argC (CLV71_116142, A0A4R7V1M7), argC (CLV71_117199, A0A4R7V2C9), argC (CLV71_103154, A0A4R7VXP3)
  N-acetyl-L-glutamate 5-semialdehyde + phosphate + NADP(+) = N-acetyl-L-glutamyl 5-phosphate + NADPH + H(+) [RHEA:21588]
Step 4 of 4: acetylornithine transaminase (EC 2.6.1.11). Genes: argD (CLV71_117202, A0A4R7V1L2)
  N(2)-acetyl-L-ornithine + 2-oxoglutarate = N-acetyl-L-glutamate 5-semialdehyde + L-glutamate [RHEA:18049]

Sub-pathway: carbamoyl phosphate from bicarbonate
Step 1 of 1: carbamoyl-phosphate synthase (glutamine-hydrolyzing) (EC 6.3.5.5). Genes: carA (CLV71_108344, A0A4R7VHZ0)
  hydrogencarbonate + L-glutamine + 2 ATP + H2O = carbamoyl phosphate + L-glutamate + 2 ADP + phosphate + 2 H(+) [RHEA:18633]
  L-glutamine + H2O = L-glutamate + NH4(+) [RHEA:15889]
Step 1 of 1: carbamoyl-phosphate synthase (glutamine-hydrolyzing) (EC 6.3.5.5); carbamoyl-phosphate synthase (ammonia) (EC 6.3.4.16). Genes: carB (CLV71_108347, A0A4R7VHZ4)
  hydrogencarbonate + L-glutamine + 2 ATP + H2O = carbamoyl phosphate + L-glutamate + 2 ADP + phosphate + 2 H(+) [RHEA:18633]
  hydrogencarbonate + NH4(+) + 2 ATP = carbamoyl phosphate + 2 ADP + phosphate + 2 H(+) [RHEA:18029]

Sub-pathway: L-arginine from L-ornithine and carbamoyl phosphate
Step 2 of 3: argininosuccinate synthase (EC 6.3.4.5). Genes: argG (CLV71_117205, A0A4R7V0E7), argG (CLV71_109155, A0A4R7VFB5)
  L-citrulline + L-aspartate + ATP = 2-(N(omega)-L-arginino)succinate + AMP + diphosphate + H(+) [RHEA:10932]
Step 3 of 3: argininosuccinate lyase (EC 4.3.2.1). Genes: argH (CLV71_117206, A0A4R7V265)
  2-(N(omega)-L-arginino)succinate = fumarate + L-arginine [RHEA:24020]

Not placed at a step:
Other members. Genes: argR (CLV71_117204, A0A4R7V2E1), CLV71_11690 (A0A4R7V6I3)
